Pathway: Methane metabolism - Methyloraptor flagellatus
KEGG pathway mflg00680
Organism: Methyloraptor flagellatus (Prokaryotes > Bacteria > Alphaproteobacteria > Methyloraptor)
Projected from a reference pathway through KEGG orthologs, so not all of it need apply to this organism.
Only part of this genome's gene assignments is listed here.
Class: Metabolism > Energy metabolism

[Serine biosynthesis, glycerate-3P => serine (module M00020, partly present)]
1. 3-Phospho-D-glycerate => 3-Phosphonooxypyruvate. 3-Phospho-D-glycerate + NAD+ <=> 3-Phosphonooxypyruvate + NADH + H+ (R01513, EC 1.1.1.95). Catalysed by D-3-phosphoglycerate dehydrogenase / 2-oxoglutarate reductase: serA (ABS361_00605).
2. 3-Phosphonooxypyruvate => O-Phospho-L-serine. Reaction R04173.
3. O-Phospho-L-serine => L-Serine. O-Phospho-L-serine + H2O <=> L-Serine + Orthophosphate (R00582, EC 3.1.3.3). Catalysed by phosphoserine phosphatase: serB (ABS361_03050).

[Further reactions]
  Glycine => L-Serine. 5,10-Methylenetetrahydrofolate + Glycine + H2O <=> Tetrahydrofolate + L-Serine (R00945, EC 2.1.2.1). Catalysed by glycine hydroxymethyltransferase: glyA (ABS361_10460), glyA (ABS361_11460).
  2-Phospho-D-glycerate <=> Phosphoenolpyruvate. 2-Phospho-D-glycerate <=> Phosphoenolpyruvate + H2O (R00658, EC 4.2.1.11). Catalysed by enolase 1/2/3: eno (ABS361_08410).
  Oxaloacetate => (S)-Malate. (S)-Malate + NAD+ <=> Oxaloacetate + NADH + H+ (R00342, EC 1.1.1.37). Catalysed by malate dehydrogenase: mdh (ABS361_20235).
  (S)-Malate => L-Malyl-CoA. ATP + (S)-Malate + CoA <=> ADP + Orthophosphate + L-Malyl-CoA (R01256, EC 6.2.1.9). Catalysed by malate-CoA ligase subunit alpha: sucD (ABS361_07955).
  Formylmethanofuran => 5-Formyl-5,6,7,8-tetrahydromethanopterin. Formylmethanofuran + 5,6,7,8-Tetrahydromethanopterin <=> Methanofuran + 5-Formyl-5,6,7,8-tetrahydromethanopterin (R03390, EC 2.3.1.101). Catalysed by formylmethanofuran--tetrahydromethanopterin N-formyltransferase: fhcD (ABS361_01770).
  (2R)-3-Sulfolactate => 3-Sulfopyruvate. (2R)-3-Sulfolactate + NAD+ <=> 3-Sulfopyruvate + NADH + H+ (R07136, EC 1.1.1.37). Catalysed by malate dehydrogenase: mdh.
  Glycerone phosphate <=> D-Fructose 1,6-bisphosphate. D-Fructose 1,6-bisphosphate <=> Glycerone phosphate + D-Glyceraldehyde 3-phosphate (R01068, EC 4.1.2.13). Catalysed by fructose-bisphosphate aldolase, class II: fba (ABS361_11735).
  D-Fructose 1,6-bisphosphate => D-Fructose 6-phosphate. D-Fructose 1,6-bisphosphate + H2O <=> D-Fructose 6-phosphate + Orthophosphate (R00762, EC 3.1.3.11). Catalysed by fructose-1,6-bisphosphatase II / sedoheptulose-1,7-bisphosphatase: glpX (ABS361_08930).
  Methanol => Formaldehyde. Methanol + 2 Ferricytochrome cL <=> Formaldehyde + 2 Ferrocytochrome cL + 2 H+ (R01146, EC 1.1.2.7). Catalysed by methanol dehydrogenase (cytochrome c) subunit 2: ABS361_14985.
  L-Serine => 5,10-Methylenetetrahydromethanopterin. L-Serine + 5,6,7,8-Tetrahydromethanopterin <=> 5,10-Methylenetetrahydromethanopterin + Glycine + H2O (R09099, EC 2.1.2.1). Catalysed by glycine hydroxymethyltransferase: glyA.
  5,10-Methylenetetrahydromethanopterin => 5,10-Methenyltetrahydromethanopterin. 5,10-Methylenetetrahydromethanopterin + NADP+ <=> 5,10-Methenyltetrahydromethanopterin + NADPH (R08059, EC 1.5.1.-). Catalysed by methylene-tetrahydromethanopterin dehydrogenase: ABS361_01805.
  2-Phospho-D-glycerate <=> 3-Phospho-D-glycerate (R01518, EC 5.4.2.11). Catalysed by 2,3-bisphosphoglycerate-dependent phosphoglycerate mutase: ABS361_16470.
  Formate => CO2. Formate + NAD+ <=> H+ + CO2 + NADH (R00519, EC 1.17.1.9). Catalysed by formate dehydrogenase major subunit: fdnG (ABS361_09420), fdhF (ABS361_17015).
  5,6,7,8-Tetrahydromethanopterin + Formaldehyde => 5,10-Methylenetetrahydromethanopterin. 5,6,7,8-Tetrahydromethanopterin + Formaldehyde <=> 5,10-Methylenetetrahydromethanopterin + H2O (R08058, EC 4.2.1.147). Catalysed by 5,6,7,8-tetrahydromethanopterin hydro-lyase: fae (ABS361_01835), fae (ABS361_08875).

[Other genes on the map]
  ABS361_15000: hypothetical protein [K16256]
  ABS361_15015: vWA domain-containing protein [K16259]
